# Protein biosynthesis > organelle machinery > translation elongation > elongation factor (EF-Tu)

Organism: Olea europaea
Source: MapMan bin assignment (PLAZA 5.0)

Genes assigned to this bin (4):
Oeu001438.1, Oeu023454.1, Oeu011174.1, Oeu024717.1

Identifier: 17.7.4.1
Parent bin: Protein biosynthesis > organelle machinery > translation elongation
